Protein lipoylation via endogenous pathway in Tabrizicola oligotrophica

Class: Protein modification. Proteins placed by automatic annotation (unreviewed entries).

Sub-pathway: protein N(6)-(lipoyl)lysine from octanoyl-[acyl-carrier-protein]
Step 1 of 2: lipoyl(octanoyl) transferase (EC 2.3.1.181). Genes: lipB (G4Z14_16675, A0A6M0QWR5)
  octanoyl-[ACP] + L-lysyl-[protein] = N(6)-octanoyl-L-lysyl-[protein] + holo-[ACP] + H(+) [RHEA:17665]
Step 2 of 2: lipoyl synthase (EC 2.8.1.8). Genes: lipA (G4Z14_01185, A0A6M0QND4)
  [[Fe-S] cluster scaffold protein carrying a second [4Fe-4S](2+) cluster] + N(6)-octanoyl-L-lysyl-[protein] + 2 oxidized [2Fe-2S]-[ferredoxin] + 2 S-adenosyl-L-methionine + 4 H(+) = [[Fe-S] cluster scaffold protein] + N(6)-[(R)-dihydrolipoyl]-L-lysyl-[protein] + 4 Fe(3+) + 2 hydrogen sulfide + 2 5'-deoxyadenosine + 2 L-methionine + 2 reduced [2Fe-2S]-[ferredoxin] [RHEA:16585]
